L-asparagine biosynthesis II

Organism: Malus domestica
Source: MdomesticaCyc enzyme list, placed on PMN pathways by enzyme name (computationally predicted pathway/genome database)

Identifier: ASPARAGINESYN-PWY
Synonyms: L-asparagine - L-aspartate pathway
Pathway class: L-asparagine Biosynthesis
Part of: superpathway of L-asparagine biosynthesis
Evidence in the reference record: experimental

Steps:
1. ATP + L-aspartate + ammonium => diphosphate + AMP + L-asparagine + H+ (EC 6.3.1.1; ASNSYNA-RXN)
   enzyme: asparagine synthetase, encoded by MD03G1066000, MD11G1070800, MD13G1061700, MD13G1179900, MD15G1324200, MD16G1060200, MD16G1276100, MD01G1029700

Genes (8): MD03G1066000, MD11G1070800, MD13G1061700, MD13G1179900, MD15G1324200, MD16G1060200, MD16G1276100, MD01G1029700
